UMP biosynthesis via salvage pathway in Bifidobacterium dolichotidis

Class: Pyrimidine metabolism. Proteins placed by automatic annotation (unreviewed entries).

Sub-pathway: UMP from uracil
Step 1 of 1: uracil phosphoribosyltransferase (EC 2.4.2.9). Genes: upp (D2E26_1219, A0A430FQS1)
  UMP + diphosphate = 5-phospho-alpha-D-ribose 1-diphosphate + uracil [RHEA:13017]
